Ribosome - Ectothiorhodospira haloalkaliphila
KEGG pathway hhc03010
Organism: Ectothiorhodospira haloalkaliphila (Prokaryotes > Bacteria > other Gammaproteobacteria > Ectothiorhodospira)
Genes are placed on KEGG's reference pathway by orthology. The organism may not use every step.
Only part of this genome's gene assignments is listed here.
Class: Genetic Information Processing > Translation

Genes:
- M911_11905: 50S ribosomal protein L10 [K02864]
- M911_01555: 50S ribosomal protein L13 [K02871]
- M911_11755: 50S ribosomal protein L15 [K02876]
- rplQ (M911_11720): large subunit ribosomal protein L17 [K02879]
- rplT (M911_06980): large subunit ribosomal protein L20 [K02887]
- rplU (M911_16255): large subunit ribosomal protein L21 [K02888]
- M911_11825: 50S ribosomal protein L22 [K02890]
- rplW (M911_11840): large subunit ribosomal protein L23 [K02892]
- rplX (M911_11795): large subunit ribosomal protein L24 [K02895]
- M911_03440: 50S ribosomal protein L25 [K02897]
- rpmA (M911_16260): large subunit ribosomal protein L27 [K02899]
- rpmE (M911_15365): large subunit ribosomal protein L31 [K02909]
- rpmF (M911_09590): large subunit ribosomal protein L32 [K02911]
- rpmG (M911_02905): large subunit ribosomal protein L33 [K02913]
- M911_06975: 50S ribosomal protein L35 [K02916]
- rplD (M911_11845): large subunit ribosomal protein L4 [K02926]
- rplL (M911_11900): large subunit ribosomal protein L7/L12 [K02935]
- rplI (M911_03800): large subunit ribosomal protein L9 [K02939]
- rpsA (M911_08335): small subunit ribosomal protein S1 [K02945]
- rpsJ (M911_11855): small subunit ribosomal protein S10 [K02946]
- M911_11885: 30S ribosomal protein S12 [K02950]
- rpsP (M911_03240): small subunit ribosomal protein S16 [K02959]
- rpsR (M911_03790): small subunit ribosomal protein S18 [K02963]
- M911_11830: 30S ribosomal protein S19 [K02965]
